Organism: Thermoactinomyces mirandus. Proteins placed by automatic annotation (unreviewed entries).

Sub-pathway: L-histidine from 5-phospho-alpha-D-ribose 1-diphosphate
Step 1 of 9: ATP phosphoribosyltransferase (EC 2.4.2.17). Genes: hisG (H2C83_13035, A0A7W1XU22)
  1-(5-phospho-beta-D-ribosyl)-ATP + diphosphate = 5-phospho-alpha-D-ribose 1-diphosphate + ATP [RHEA:18473]
Step 3 of 9: phosphoribosyl-AMP cyclohydrolase (EC 3.5.4.19); phosphoribosyl-ATP diphosphatase (EC 3.6.1.31). Genes: hisI (H2C83_13065, A0A7W2ASA9)
  1-(5-phospho-beta-D-ribosyl)-5'-AMP + H2O = 1-(5-phospho-beta-D-ribosyl)-5-[(5-phospho-beta-D-ribosylamino)methylideneamino]imidazole-4-carboxamide [RHEA:20049]
  1-(5-phospho-beta-D-ribosyl)-ATP + H2O = 1-(5-phospho-beta-D-ribosyl)-5'-AMP + diphosphate + H(+) [RHEA:22828]
Step 4 of 9: 1-(5-phosphoribosyl)-5-[(5-phosphoribosylamino)methylideneamino]imidazole-4-carboxamide isomerase (EC 5.3.1.16). Genes: hisA (H2C83_13055, A0A7W2AT07)
  1-(5-phospho-beta-D-ribosyl)-5-[(5-phospho-beta-D-ribosylamino)methylideneamino]imidazole-4-carboxamide = 5-[(5-phospho-1-deoxy-D-ribulos-1-ylimino)methylamino]-1-(5-phospho-beta-D-ribosyl)imidazole-4-carboxamide [RHEA:15469]
Step 5 of 9: imidazole glycerol-phosphate synthase (EC 4.3.2.10). Genes: hisF (H2C83_13060, A0A7W2AT74)
  5-[(5-phospho-1-deoxy-D-ribulos-1-ylimino)methylamino]-1-(5-phospho-beta-D-ribosyl)imidazole-4-carboxamide + L-glutamine = D-erythro-1-(imidazol-4-yl)glycerol 3-phosphate + 5-amino-1-(5-phospho-beta-D-ribosyl)imidazole-4-carboxamide + L-glutamate + H(+) [RHEA:24793]
Step 5 of 9: imidazole glycerol-phosphate synthase (EC 4.3.2.10); glutaminase (EC 3.5.1.2). Genes: hisH (H2C83_13050, A0A7W2ARP9)
  5-[(5-phospho-1-deoxy-D-ribulos-1-ylimino)methylamino]-1-(5-phospho-beta-D-ribosyl)imidazole-4-carboxamide + L-glutamine = D-erythro-1-(imidazol-4-yl)glycerol 3-phosphate + 5-amino-1-(5-phospho-beta-D-ribosyl)imidazole-4-carboxamide + L-glutamate + H(+) [RHEA:24793]
  L-glutamine + H2O = L-glutamate + NH4(+) [RHEA:15889]
Step 6 of 9: imidazoleglycerol-phosphate dehydratase (EC 4.2.1.19). Genes: hisB (H2C83_13045, A0A7W1XTY2)
  D-erythro-1-(imidazol-4-yl)glycerol 3-phosphate = 3-(imidazol-4-yl)-2-oxopropyl phosphate + H2O [RHEA:11040]
Step 7 of 9: histidinol-phosphate transaminase (EC 2.6.1.9). Genes: hisC (H2C83_09580, A0A7W2ARG8)
  L-histidinol phosphate + 2-oxoglutarate = 3-(imidazol-4-yl)-2-oxopropyl phosphate + L-glutamate [RHEA:23744]
Step 8 of 9: histidinol-phosphatase (EC 3.1.3.15). Genes: H2C83_16185 (A0A7W1XV37)
  L-histidinol phosphate + H2O = L-histidinol + phosphate [RHEA:14465]
Step 9 of 9: histidinol dehydrogenase (EC 1.1.1.23). Genes: hisD (H2C83_13040, A0A7W1XUB1)
  L-histidinol + 2 NAD(+) + H2O = L-histidine + 2 NADH + 3 H(+) [RHEA:20641]

Not placed at a step:
Other members. Genes: hisZ (H2C83_13030, A0A7W1XU21)

Pathway: L-histidine biosynthesis (amino-acid biosynthesis) in Thermoactinomyces mirandus.
